Sterol biosynthesis in Prunus avium

Class: Steroid biosynthesis. Proteins placed by automatic annotation (unreviewed entries).

Member: 24-methylenesterol C-methyltransferase (EC 2.1.1.143). Genes: LOC110768162 (A0A6P5TKH3)
  24-methylidenelophenol + S-adenosyl-L-methionine = (Z)-24-ethylidenelophenol + S-adenosyl-L-homocysteine + H(+) [RHEA:21044]
Other members. Genes: LOC110765835 (A0A6P5TCF7)
